DNA damage response > DNA repair polymerase activities > DNA polymerase (REV1)
Medicago truncatula, MapMan bin assignment (PLAZA 5.0)

Identifier: 14.2.5
Parent bin: DNA damage response > DNA repair polymerase activities

Genes assigned to this bin (1):
- Medtr5g004960
